Arachidonic acid metabolism - Podospora bellae-mahoneyi
KEGG pathway pbel00590
Organism: Podospora bellae-mahoneyi (Eukaryotes > Fungi > Ascomycetes > Sordariomycetes)
Projected from a reference pathway through KEGG orthologs, so not all of it need apply to this organism.
Only part of this genome's gene assignments is listed here.
Class: Metabolism > Lipid metabolism

## Reactions
- Phosphatidylcholine <=> Arachidonate. Phosphatidylcholine + H2O <=> 1-Acyl-sn-glycero-3-phosphocholine + Arachidonate (R01317, EC 3.1.1.4). Catalysed by TAG lipase / steryl ester hydrolase / phospholipase A2 / LPA acyltransferase: TGL5 (QC761_504780); cytosolic phospholipase A2: QC761_304760.
- Leukotriene A4 => Leukotriene B4. Leukotriene A4 + H2O <=> Leukotriene B4 (R03057, EC 3.3.2.6). Catalysed by leukotriene-A4 hydrolase: LAP2_1 (QC761_210380).
